# Nutrient uptake > metal homeostasis > iron > regulation > bHLH-IVa-class iron homeostasis regulator

Organism: Oryza sativa ssp. japonica
Source: MapMan bin assignment (PLAZA 5.0)

Genes assigned to this bin (5):
LOC107276834, LOC107277136, LOC107278156, LOC4333691, LOC4333965

Identifier: 25.4.2.1.7
Parent bin: Nutrient uptake > metal homeostasis > iron > regulation
